# Cellular respiration > glycolysis > cytosolic glycolysis > phosphofructokinase activities

Organism: Solanum tuberosum
Source: MapMan bin assignment (Mercator4 v7, UniTato)

Cellular respiration > glycolysis > cytosolic glycolysis > phosphofructokinase activities > ATP-dependent phosphofructokinase (5):
Soltu.DM.12G004480 Soltu.DM.04G028710 Soltu.DM.03G014590 Soltu.DM.07G014940 Soltu.DM.08G014270

2 > 1 > 1 > 1 > 2 (4):
Soltu.DM.02G020660 Soltu.DM.04G038140 Soltu.DM.07G016410 Soltu.DM.12G004610

Identifier: 2.1.1.1
Parent bin: Cellular respiration > glycolysis > cytosolic glycolysis
Child terms with annotated genes: Cellular respiration > glycolysis > cytosolic glycolysis > phosphofructokinase activities > ATP-dependent phosphofructokinase (5); 2 > 1 > 1 > 1 > 2 (4)
